Glycogen biosynthesis in [Anoxybacillus] calidus

Class: Glycan biosynthesis. Proteins placed by automatic annotation (unreviewed entries).

Member: glucose-1-phosphate adenylyltransferase (EC 2.7.7.27). Genes: glgC (HNQ85_002143, A0A7W0BVH3)
  alpha-D-glucose 1-phosphate + ATP + H(+) = ADP-alpha-D-glucose + diphosphate [RHEA:12120]
Member: starch synthase (EC 2.4.1.21). Genes: glgA (HNQ85_002141, A0A7W0BV20)
  [(1->4)-alpha-D-glucosyl](n) + ADP-alpha-D-glucose = [(1->4)-alpha-D-glucosyl](n+1) + ADP + H(+) [RHEA:18189]
Other members. Genes: glgB (HNQ85_002144, A0A7W0BXC1)
